Organism: Salmonella enterica. Proteins placed by automatic annotation (unreviewed entries).

Sub-pathway: GDP-L-fucose from GDP-alpha-D-mannose
Step 2 of 2: GDP-L-fucose synthase (EC 1.1.1.271). Genes: fcl (A7E06_17550, E7DWP4)
  GDP-beta-L-fucose + NADP(+) = GDP-4-dehydro-alpha-D-rhamnose + NADPH + H(+) [RHEA:18885]

Pathway: GDP-L-fucose biosynthesis via de novo pathway (nucleotide-sugar biosynthesis) in Salmonella enterica.
